EMBL GEMs Ectothiorhodosinus mongolicus M9: genome-scale metabolic model of Ectothiorhodosinus mongolicus M9
Built automatically with CarveMe from the RefSeq genome (Machado et al. 2018, PMID 30192979).

The model has 1281 reactions, 988 metabolites and 544 genes. Metabolites by compartment: cytosol 730, periplasm 158, extracellular space 100.
The model file names no subsystems; reactions are grouped by the subsystem or pathway that their identifiers have in BiGG, VMH, KEGG or MetaCyc, so a group may be only a fragment of its pathway.

Subsystems (reactions, genes):
- Cofactor and Prosthetic Group Biosynthesis: 124, 109
- Glycerophospholipid metabolism: 119, 13
- Cell Envelope Biosynthesis: 104, 30
- Transport, Inner Membrane: 101, 31
- Exchange and demand reactions: 101, 0
- Nucleotide Salvage Pathway: 69, 25
- Transport, Outer Membrane Porin: 49, 1
- Alternate Carbon Metabolism: 46, 34
- Transport: 38, 25
- Membrane Lipid Metabolism: 29, 14
- Murein Recycling: 27, 17
- Arginine and proline metabolism: 27, 21
- Glycolysis / Gluconeogenesis: 21, 29
- Lipopolysaccharide Biosynthesis / Recycling: 21, 15
- Transport, extracellular: 20, 14
- Purine and Pyrimidine Biosynthesis: 20, 21
- Tyrosine, Tryptophan, and Phenylalanine Metabolism: 20, 19
- Lysine metabolism: 16, 5
- Valine, leucine, and isoleucine metabolism: 15, 11
- Inorganic Ion Transport and Metabolism: 15, 13
- Transport, Outer Membrane: 13, 6
- Murein Biosynthesis: 13, 8
- Folate Metabolism: 12, 10
- Citric Acid Cycle: 11, 14
- Cysteine Metabolism: 11, 14
- Histidine metabolism: 11, 14
- Threonine and Lysine Metabolism: 11, 9
- PHAs Metabolism: 10, 1
- Reactions with no subsystem: 10, 7
- Membrane Metabolism: 10, 1
- Oxidative Phosphorylation: 10, 12
- Aromatic Compound degradation: 9, 1
- Methionine Metabolism: 8, 7
- Glycine and Serine Metabolism: 7, 6
- Anaplerotic Reactions: 7, 7
- Nitrogen metabolism: 6, 3
- Energy Metabolism: 6, 3
- Vitamins and Cofactor Biosynthesis: 6, 4
- NAD Metabolism: 6, 3
- Alanine and Aspartate Metabolism: 5, 6
- Glutamate metabolism: 5, 6
- Pentose phosphate pathway: 5, 4
- Pyruvate metabolism: 4, 3
- Amino Acid Metabolism: 4, 3
- Fatty Acid Metabolism: 4, 0
- Other Amino Acid Metabolism: 3, 3
- Glycine, serine and threonine metabolism: 3, 3
- Folate biosynthesis: 3, 2
- Polyprenyl Metabolism: 3, 2
- Galactose metabolism: 3, 0
- Glyoxylate and dicarboxylate metabolism: 3, 5
- Methylglyoxal Metabolism: 3, 2
- Glycine, serine, alanine, and threonine metabolism: 3, 2
- Amino acids and related molecules: 3, 3
- Sulfur metabolism: 3, 0
- Lipids: 2, 0
- Propanoate metabolism: 2, 1
- Butanoate metabolism: 2, 1
- Nucleotide Metabolism: 2, 2
- TCA cycle: 2, 2
- Carbohydrates and related molecules: 2, 1
- Membrane bioenergetics: 2, 1
- Purine metabolism: 2, 1
- Riboflavin metabolism: 2, 2
- Fatty acid activation: 2, 1
- Glutathione metabolism: 2, 2
- Mannitol Metabolism: 2, 1
- Biomass and maintenance functions: 2, 4
- Gluconeogenesis: 2, 2
- Respiration: 2, 2
- Pentose and glucuronate interconversions: 2, 0
- Benzoate degradation: 1, 1
- Aminosugars metabolism: 1, 0
- Carbohydrate Metabolism: 1, 1
- Nucleotides: 1, 1
- Transport of unknown mechanism: 1, 0
- Purine metabolism (De novo): 1, 2
- Stickland Reaction: 1, 1
- Redox Metabolism: 1, 2
- beta-Alanine metabolism: 1, 0
- ARG transport: 1, 0
- Alternate Carbon and Nitrogen source, Amines and Polyamines Metabolism: 1, 1
- Pyrimidine metabolism: 1, 1
- Phenylacetyl-CoA pathway: 1, 0
- Nucleotides and nucleic acids: 1, 1
- Fatty acid synthesis: 1, 0
- DGLU transport: 1, 0
- Glyoxylate Metabolism: 1, 0
- Glycerolipid metabolism: 1, 1
- Central Metabolism: 1, 1
- Channel-type facilitator: 1, 6
- Anaplerotic Pathway: 1, 0
- Fructose and mannose metabolism: 1, 2
- Terpenoid backbone biosynthesis: 1, 1
- Inositol phosphate metabolism: 1, 0
- Wood Ljungadhl Pathway: 1, 0
- Other: 1, 0
- Phenylalanine metabolism: 1, 0
- Calvin cycle/Pentose phosphate pathway: 1, 0
- Carbon fixation: 1, 2
- Glycogen and sucrose metabolism: 1, 1
- Cofactor and Prosthetic Group Metabolism: 1, 3
- Thiamine metabolism: 1, 0
- Transport, ABC system: 1, 5

Biomass reaction Biomass reaction: 0.000215957 10-Formyltetrahydrofolate + 0.497466 L-Alanine + 0.000215957 S-Adenosyl-L-methionine + 0.286451 L-Arginine + 0.233442 L-Asparagine + 0.233442 L-Aspartate + 52.4155 ATP + 0.00504062 Calcium + 0.00504062 Chloride + 0.000557809 Coenzyme A + 9.68419e-05 Co2+ + 0.129292 CTP + 0.000686609 Cu2+ + 0.0886878 L-Cysteine + 0.0253397 DATP + 0.0261638 DCTP + 0.0261638 DGTP + 0.0253397 DTTP + 0.000215957 Flavin adenine dinucleotide oxidized + 0.00650293 Fe2+ + 0.00756142 Fe3+ + 0.254849 L-Glutamine + 0.254849 L-Glutamate + 0.59329 Glycine + 0.208303 GTP + 47.0666 H2O + 0.0917461 L-Histidine + 0.281354 L-Isoleucine + 0.189029 Potassium + 0.436303 L-Leucine + 0.332324 L-Lysine + 0.148832 L-Methionine + 0.00840103 Magnesium + 0.000215957 5,10-Methylenetetrahydrofolate + 0.000669178 Mn2+ + 9.68419e-05 Menaquinol 8 + 0.00177318 Nicotinamide adenine dinucleotide + 0.000432883 Nicotinamide adenine dinucleotide phosphate + 0.179414 L-Phenylalanine + 0.214074 L-Proline + 0.000215957 Pyridoxal 5'-phosphate + 0.000215957 Riboflavin + 0.208977 L-Serine + 0.004201 Sulfate + 0.000215957 5,6,7,8-Tetrahydrofolate + 0.000215957 Thiamine diphosphate + 0.245675 L-Threonine + 0.0550478 L-Tryptophan + 0.133541 L-Tyrosine + 0.0968419 Undecaprenyl-diphospho-N-acetylmuramoyl-(N-acetylglucosamine)-L-ala-D-glu-meso-2,6-diaminopimeloyl-D-ala-D-ala + 0.139553 UTP + 0.409798 L-Valine + 0.000330231 Zinc => 52.2462 ADP + 52.2462 H+ + 52.242 Phosphate + 0.749462 Diphosphate